Organism: Actinomadura rayongensis. Proteins placed by automatic annotation (unreviewed entries).

Sub-pathway: chorismate from D-erythrose 4-phosphate and phosphoenolpyruvate
Step 1 of 7: 3-deoxy-7-phosphoheptulonate synthase (EC 2.5.1.54). Genes: GQ466_29400 (A0A6I4WH01)
  D-erythrose 4-phosphate + phosphoenolpyruvate + H2O = 7-phospho-2-dehydro-3-deoxy-D-arabino-heptonate + phosphate [RHEA:14717]
Step 2 of 7: 3-dehydroquinate synthase (EC 4.2.3.4). Genes: aroB (GQ466_08290, A0A6I4W3M2)
  7-phospho-2-dehydro-3-deoxy-D-arabino-heptonate = 3-dehydroquinate + phosphate [RHEA:21968]
Step 3 of 7: 3-dehydroquinate dehydratase (EC 4.2.1.10). Genes: aroQ (GQ466_08295, A0A6I4WAD4)
  3-dehydroquinate = 3-dehydroshikimate + H2O [RHEA:21096]
Step 5 of 7: shikimate kinase (EC 2.7.1.71). Genes: aroK (GQ466_08285, A0A6I4WBB6)
  shikimate + ATP = 3-phosphoshikimate + ADP + H(+) [RHEA:13121]
Step 6 of 7: 3-phosphoshikimate 1-carboxyvinyltransferase (EC 2.5.1.19). Genes: aroA (GQ466_19745, A0A6I4WAV5)
  3-phosphoshikimate + phosphoenolpyruvate = 5-O-(1-carboxyvinyl)-3-phosphoshikimate + phosphate [RHEA:21256]
Step 7 of 7: chorismate synthase (EC 4.2.3.5). Genes: aroC (GQ466_08280, A0A6I4W3Q2)
  5-O-(1-carboxyvinyl)-3-phosphoshikimate = chorismate + phosphate [RHEA:21020]

Pathway: chorismate biosynthesis (metabolic intermediate biosynthesis) in Actinomadura rayongensis.
